Disease: Bell's palsy
Species: Mus musculus
Database: Rat Genome Database disease ontology annotations
Description: A facial paralysis resulting from dysfunction in the cranial nerve VII (facial nerve).
Identifier: DOID:12506
Synonyms: acute idiopathic facial neuropathy; acute inflammatory facial neuropathy; Bell's (facial) palsy; Bell's Palsies; Bell palsies; Bell palsy
Parent terms: is a facial paralysis; is a syndrome; is a Herpesviridae Infections
Evidence codes: ISO sequence orthology

Genes annotated directly (1):
- Ppia (peptidylprolyl isomerase A): exacerbates, ISO PMID:32149981
